Butyricimonas virosa FDAARGOS_1229

Carbohydrate-active enzymes of this genome, by CAZy family (locus or protein name [GenBank protein]).
Taxonomy ID: 544645
Lineage: cellular organisms; Bacteria; Pseudomonadati; FCB group; Bacteroidota/Chlorobiota group; Bacteroidota; Bacteroidia; Bacteroidales; Odoribacteraceae; Butyricimonas
Glycoside Hydrolases (GH) in 28 proteins; GlycosylTransferases (GT) in 51 proteins; Carbohydrate Esterases (CE) in 1 proteins; Carbohydrate-Binding Modules (CBM) in 5 proteins

GH2 (2): I6J59_03225 [QRO50658.1]; I6J59_14140 [QRO49054.1]
GH3 (1): I6J59_18235 [QRO49790.1]
GH13 (1): I6J59_15265 [QRO49262.1]
GH20 (2): I6J59_08415 [QRO51603.1]; I6J59_14145 [QRO49055.1]
GH23 (2): I6J59_07520 [QRO51442.1]; I6J59_07545 [QRO51446.1]
GH23+CBM50+CBM50 (1): I6J59_15295 [QRO49268.1]
GH29 (4): I6J59_06415 [QRO51237.1]; I6J59_19755 [QRO50063.1]; I6J59_08490 [QRO51617.1]; I6J59_05710 [QRO51110.1]
GH57 (1): I6J59_15250 [QRO49260.1]
GH73 (2): I6J59_01295 [QRO50306.1]; I6J59_11155 [QRO48520.1]
GH73+CBM50+CBM50 (1): I6J59_07325 [QRO51405.1]
GH84 (1): I6J59_10070 [QRO48327.1]
GH92 (6): I6J59_03205 [QRO50654.1]; I6J59_11625 [QRO48603.1]; I6J59_06125 [QRO51184.1]; I6J59_07175 [QRO51376.1]; I6J59_03200 [QRO50653.1]; I6J59_08465 [QRO51612.1]
GH108 (1): I6J59_03370 [QRO50683.1]
GH109 (1): I6J59_06740 [QRO51930.1]
GH133 (1): I6J59_15260 [QRO49261.1]
GH171 (1): I6J59_06685 [QRO51286.1]
GT2 (14): I6J59_06935 [QRO51331.1]; I6J59_13930 [QRO49018.1]; I6J59_09185 [QRO51740.1]; I6J59_09360 [QRO51772.1]; I6J59_05810 [QRO51129.1]; I6J59_07315 [QRO51403.1]; I6J59_09325 [QRO51765.1]; I6J59_09190 [QRO51741.1]; I6J59_06495 [QRO51250.1]; I6J59_09035 [QRO51716.1]; I6J59_14325 [QRO49088.1]; I6J59_02800 [QRO50581.1]; I6J59_01685 [QRO50375.1]; I6J59_09355 [QRO51771.1]
GT3+GT35 (1): I6J59_15245 (GlgP) [QRO49259.1]
GT4 (13): I6J59_05485 [QRO51070.1]; I6J59_09075 [QRO51722.1]; I6J59_05480 (fragment) [QRO51069.1]; I6J59_09350 [QRO51770.1]; I6J59_02295 [QRO51880.1]; I6J59_14285 [QRO49081.1]; I6J59_01710 [QRO50380.1]; I6J59_02285 [QRO50486.1]; I6J59_15255 [QRO52054.1]; I6J59_02300 [QRO50488.1]; I6J59_09045 [QRO51718.1]; I6J59_01695 [QRO50377.1]; I6J59_14315 [QRO49086.1]
GT5 (1): I6J59_18430 (fragment) [QRO49825.1]
GT9 (3): I6J59_07130 [QRO51368.1]; I6J59_07150 [QRO51372.1]; I6J59_18455 [QRO49830.1]
GT19 (1): I6J59_08615 (LpxB) [QRO51639.1]
GT26 (1): I6J59_09050 [QRO51719.1]
GT28 (1): I6J59_14005 (MurG) [QRO49032.1]
GT30 (1): I6J59_00280 [QRO50117.1]
GT51 (3): I6J59_03145 [QRO50642.1]; I6J59_11575 [QRO48595.1]; I6J59_10260 (PbpC) [QRO51978.1]
GT119 (2): I6J59_11985 (RodA) [QRO48670.1]; I6J59_14010 [QRO49033.1]
GT121 (1): I6J59_13000 [QRO48851.1]
GT122 (2): I6J59_05475 [QRO51068.1]; I6J59_09030 [QRO51715.1]
GTnc (6): I6J59_09020 [QRO51713.1]; I6J59_18000 [QRO49750.1]; I6J59_01670 [QRO50372.1]; I6J59_02330 [QRO50493.1]; I6J59_09300 [QRO51761.1]; I6J59_02310 [QRO50490.1]
CE11 (1): I6J59_19615 [QRO50037.1]
CBM50+CBM50 (1): I6J59_09545 [QRO51808.1]
CBM62 (2): I6J59_09885 [QRO48293.1]; I6J59_13055 [QRO48862.1]